Glycine biosynthesis in Primorskyibacter flagellatus

Class: Amino-acid biosynthesis. Proteins placed by automatic annotation (unreviewed entries).

Sub-pathway: glycine from L-serine
Step 1 of 1: glycine hydroxymethyltransferase (EC 2.1.2.1). Genes: glyA (SAMN06295998_11363, A0A1W2DFU1)
  (6R)-5,10-methylene-5,6,7,8-tetrahydrofolate + glycine + H2O = (6S)-5,6,7,8-tetrahydrofolate + L-serine [RHEA:15481]
